Glycerophospholipid metabolism in Leucobacter chromiiresistens

Class: Membrane lipid metabolism. Proteins placed by automatic annotation (unreviewed entries).

Member: glycerol-3-phosphate dehydrogenase [NAD(P)(+)] (EC 1.1.1.94); glycerol-3-phosphate dehydrogenase (NAD(+)) (EC 1.1.1.8). Genes: gpsA (NS354_02955, A0A147ER20)
  sn-glycerol 3-phosphate + NAD(+) = dihydroxyacetone phosphate + NADH + H(+) [RHEA:11092]
  sn-glycerol 3-phosphate + NADP(+) = dihydroxyacetone phosphate + NADPH + H(+) [RHEA:11096]
